Nucleotide excision repair - Nocardioides seonyuensis
KEGG pathway nsn03420
Organism: Nocardioides seonyuensis (Prokaryotes > Bacteria > Actinomycetota > Nocardioides)
The steps and any description are KEGG's general ones. This genome's genes are matched to them by orthology.
Only part of this genome's gene assignments is listed here.
Class: Genetic Information Processing > Replication and repair

[Genes]
* ligA (EXE58_01560): NAD-dependent DNA ligase LigA [K01972; EC 6.5.1.2]
* polA (EXE58_16375): DNA polymerase I [K02335; EC 2.7.7.7]
* pcrA (EXE58_12500): DNA helicase PcrA [K03657; EC 5.6.2.4]
* EXE58_13520: ATP-dependent helicase [K03657; EC 5.6.2.4]
* EXE58_13545: ATP-dependent DNA helicase UvrD2 [K03657; EC 5.6.2.4]
* uvrB (EXE58_18310): excinuclease ABC subunit B [K03702]
* mfd (EXE58_03410): transcription-repair coupling factor [K03723; EC 5.6.2.4]
* EXE58_04325: DEAD/DEAH box helicase [K10843; EC 5.6.2.4]
